Organism: Thermaerobacillus caldiproteolyticus. Proteins placed by automatic annotation (unreviewed entries).

Member: preQ1 synthase (EC 1.7.1.13). Genes: queF (HNR31_001003, A0A7V9Z559)
  7-aminomethyl-7-carbaguanine + 2 NADP(+) = 7-cyano-7-carbaguanine + 2 NADPH + 3 H(+) [RHEA:13409]
Member: tRNA-guanosine(34) preQ1 transglycosylase (EC 2.4.2.29). Genes: tgt (HNR31_000378, A0A7W0BYN2)
  7-aminomethyl-7-carbaguanine + guanosine(34) in tRNA = 7-aminomethyl-7-carbaguanosine(34) in tRNA + guanine [RHEA:24104]
Member: S-adenosylmethionine:tRNA ribosyltransferase-isomerase (EC 2.4.99.17). Genes: queA (HNR31_000379, A0A7V9Z3Z7)
  7-aminomethyl-7-carbaguanosine(34) in tRNA + S-adenosyl-L-methionine = epoxyqueuosine(34) in tRNA + adenine + L-methionine + 2 H(+) [RHEA:32155]
Member: epoxyqueuosine reductase (EC 1.17.99.6). Genes: queG (HNR31_001427, A0A7W0BXL1)
  epoxyqueuosine(34) in tRNA + AH2 = queuosine(34) in tRNA + A + H2O [RHEA:32159]

Pathway: tRNA-queuosine biosynthesis (trna modification) in Thermaerobacillus caldiproteolyticus.
